Osmoregulated periplasmic glucan (OPG) biosynthesis in Chelatococcus composti

Class: Glycan metabolism. Proteins placed by automatic annotation (unreviewed entries).

Other members. Genes: HNQ73_000445 (A0A841K2U5), HNQ73_001348 (A0A841K601), HNQ73_001438 (A0A841K692), opgH (HNQ73_000444, A0A841K9X9)
